Riboflavin/FAD biosynthesis in Polymorphum gilvum SL003B-26A1

Genome GCF_000192745.1 (Alphaproteobacteria); 8 of 12 orthologous groups present.

- ribA, GTP cyclohydrolase II (COG0807; EC 3.5.4.25): SL003B_RS16700 (WP_013654041.1, 439 aa)
  GTP + 4 H2O = 2,5-diamino-6-hydroxy-4-(5-phosphoribosylamino)-pyrimidine + formate + 2 phosphate + 3 H(+)
- ArfB, 2-amino-5-formylamino-6-ribosylaminopyrimidin-4-one 5'-monophosphate deformylase (COG1402; EC 3.5.1.102): SL003B_RS03985 (WP_013651534.1, 269 aa), SL003B_RS15790 (WP_013653862.1, 272 aa)
  2-amino-5-formylamino-6-(5-phospho-D-ribosylamino)pyrimidin-4(3H)-one + H2O = 2,5-diamino-6-(1-D-ribosylamino)pyrimidin-4(3H)-one 5'-phosphate + formate + H(+)
- RibD1, Diaminohydroxyphosphoribosylaminopyrimidine deaminase (COG0117; EC 3.5.4.26): SL003B_RS09705 (WP_013652662.1, 388 aa)
  2,5-diamino-6-hydroxy-4-(5-phosphoribosylamino)-pyrimidine + H2O + H(+) = 5-amino-6-(5-phospho-D-ribosylamino)uracil + NH4(+)
- RibD2, 5-amino-6-(5-phosphoribosylamino)uracil reductase (COG1985; EC 1.1.1.193): SL003B_RS09705 (WP_013652662.1, 388 aa), SL003B_RS19790 (WP_013654653.1, 262 aa)
  5-amino-6-(5-phospho-D-ribitylamino)uracil + NADP(+) = 5-amino-6-(5-phospho-D-ribosylamino)uracil + NADPH + H(+)
- RibB, 3,4-dihydroxy-2-butanone 4-phosphate synthase (COG0108; EC 4.1.99.12): SL003B_RS16700 (WP_013654041.1, 439 aa)
  D-ribulose 5-phosphate = (2S)-2-hydroxy-3-oxobutyl phosphate + formate + H(+)
- RibE, 6,7-dimethyl-8-ribityllumazine synthase (COG0054; EC 2.5.1.78): SL003B_RS09715 (WP_013652664.1, 149 aa)
  (2S)-2-hydroxy-3-oxobutyl phosphate + 5-amino-6-(D-ribitylamino)uracil = 6,7-dimethyl-8-(1-D-ribityl)lumazine + phosphate + 2 H2O + H(+)
- RibC, Riboflavin synthase (COG0307; EC 2.5.1.9): SL003B_RS09710 (WP_013652663.1, 201 aa)
  2 6,7-dimethyl-8-(1-D-ribityl)lumazine + H(+) = 5-amino-6-(D-ribitylamino)uracil + riboflavin
- RibF1, FAD synthase (COG0196; EC 2.7.7.2): SL003B_RS17360 (WP_013654173.1, 333 aa)
  FMN + ATP + H(+) = FAD + diphosphate
Not found in this genome: gch3 (COG2429), RibCA (COG1731), RifK (COG1339), RibL (COG0615)
